One subsystem of EMBL GEMs Lentisphaera araneosa HTCC2155, a genome-scale metabolic model of Lentisphaera araneosa HTCC2155: 4 reactions and 4 genes.
The model file names no subsystems; reactions are grouped by the subsystem or pathway that their identifiers have in BiGG, VMH, KEGG or MetaCyc, so a group may be only a fragment of its pathway.

1. Methylglyoxal synthase, EC 4.2.3.3
   Dihydroxyacetone phosphate => Methylglyoxal + Phosphate  (cytosol)
   Genes: none (spontaneous)

2. Aldose reductase (methylglyoxal), EC 1.1.1.-
   H+ + Methylglyoxal + NADPH => Acetol + NADP+  (cytosol)
   Genes: WP_007279292.1

3. Lactoylglutathione lyase, EC 4.4.1.5
   Reduced glutathione + Methylglyoxal => (R)-S-Lactoylglutathione  (cytosol)
   Genes: WP_007280654.1

4. Hydroxyacylglutathione hydrolase, EC 3.1.2.6
   H2O + (R)-S-Lactoylglutathione => Reduced glutathione + H+ + D-Lactate  (cytosol)
   Genes: WP_007279526.1 or WP_007281327.1

Genes: WP_007279292.1, WP_007279526.1, WP_007281327.1, WP_007280654.1

Subsystem: Methylglyoxal Metabolism